A KEGG organism pathway
Organism: Amycolatopsis mediterranei S699 (Prokaryotes > Bacteria > Actinomycetota > Amycolatopsis)
Genes are placed on KEGG's reference pathway by orthology. The organism may not use every step.

Reaction sequence 1:
Step 1: Sulfate <=> Adenylyl sulfate. ATP + Sulfate <=> Diphosphate + Adenylyl sulfate (R00529, EC 2.7.7.4). Catalysed by bifunctional enzyme CysN/CysC: RAM_14455; sulfate adenylyltransferase subunit 1: RAM_34170; sulfate adenylyltransferase subunit 2: RAM_14460, RAM_34165.
Step 2: Adenylyl sulfate => 3'-Phosphoadenylyl sulfate. ATP + Adenylyl sulfate <=> ADP + 3'-Phosphoadenylyl sulfate (R00509, EC 2.7.1.25). Catalysed by bifunctional enzyme CysN/CysC: RAM_14455.
Step 3: 3'-Phosphoadenylyl sulfate => Sulfite. Thioredoxin + 3'-Phosphoadenylyl sulfate <=> Thioredoxin disulfide + Sulfite + Adenosine 3',5'-bisphosphate (R02021, EC 1.8.4.8). Catalysed by phosphoadenosine phosphosulfate reductase: RAM_34160.
Step 4: Sulfite <=> Hydrogen sulfide. Hydrogen sulfide + 6 Oxidized ferredoxin + 3 H2O <=> Sulfite + 6 Reduced ferredoxin + 6 H+ (R00859, EC 1.8.7.1). Catalysed by sulfite reductase (ferredoxin): RAM_34150.

Further reactions:
* 3-(Methylthio)acryloyl-CoA => Methanethiol + Acetaldehyde. 3-(Methylthio)acryloyl-CoA + 2 H2O <=> Acetaldehyde + Methanethiol + CoA + CO2 (R10936, EC 4.2.1.155). Catalysed by (methylthio)acryloyl-CoA hydratase: RAM_16630.
* O-Succinyl-L-homoserine + Hydrogen sulfide => Succinate + L-Homocysteine. O-Succinyl-L-homoserine + Hydrogen sulfide <=> L-Homocysteine + Succinate (R01288, EC 2.5.1.48). Catalysed by cystathionine gamma-synthase: RAM_00310, RAM_41635.
* Thiosulfate => Sulfite. Thiosulfate + Cyanide ion <=> Sulfite + Thiocyanate (R01931, EC 2.8.1.1). Catalysed by thiosulfate/3-mercaptopyruvate sulfurtransferase: RAM_12295, RAM_46225.
* L-Homoserine => O-Succinyl-L-homoserine. Succinyl-CoA + L-Homoserine <=> CoA + O-Succinyl-L-homoserine (R01777, EC 2.3.1.46). Catalysed by homoserine O-acetyltransferase/O-succinyltransferase: RAM_40750.
* Taurine => Sulfite. Taurine + 2-Oxoglutarate + Oxygen <=> Sulfite + Aminoacetaldehyde + Succinate + CO2 (R05320, EC 1.14.11.17). Catalysed by taurine dioxygenase: RAM_45940.
* Alkanesulfonate => Sulfite. Alkanesulfonate + Reduced FMN + Oxygen <=> Aldehyde + FMN + Sulfite + H2O (R07210, EC 1.14.14.5). Catalysed by FMN reductase: RAM_06600, RAM_45520; alkanesulfonate monooxygenase: RAM_25560.
* Methanesulfonic acid => Sulfite. Methanesulfonic acid + Reduced FMN + Oxygen <=> FMN + Sulfite + H2O + Formaldehyde (R10206, EC 1.14.14.34, 1.14.14.5). Catalysed by FMN reductase: RAM_06600, RAM_45520; alkanesulfonate monooxygenase: RAM_25560.

Other genes on the map:
* RAM_01310: sulfonate/nitrate/taurine ABC transporter periplasmic protein [K15553]
* RAM_07825: sulfonate/nitrate/taurine ABC transporter periplasmic protein [K15553]
* RAM_25565: sulfonate/nitrate/taurine ABC transporter periplasmic protein [K15553]
* RAM_01305: sulfonate/nitrate/taurine ABC transporter permease [K15554]
* RAM_07835: sulfonate/nitrate/taurine ABC transporter permease [K15554]
* RAM_25575: sulfonate/nitrate/taurine ABC transporter permease [K15554]
* RAM_01300: sulfonate/nitrate/taurine ABC transporter ATPase [K15555; EC 7.6.2.14]
* RAM_07830: sulfonate/nitrate/taurine ABC transporter ATPase [K15555; EC 7.6.2.14]
* RAM_25570: nitrate/sulfonate/bicarbonate ABC transporter ATPase [K15555; EC 7.6.2.14]

Name of this pathway: Sulfur metabolism - Amycolatopsis mediterranei S699
KEGG pathway amn00920
Class: Metabolism > Energy metabolism

Modules complete in this genome:
* Assimilatory sulfate reduction, sulfate => H2S (M00176)
